# Chromatin organisation > post-translational histone modification > histone acetylation > NuA4 histone acetyltransferase complex > Piccolo module > acetyltransferase component HAM

Organism: Micromonas commoda
Source: MapMan bin assignment (PLAZA 5.0)

Genes assigned to this bin (3):
- MCO09G855
- MCO10G130
- MCO10G273

Identifier: 12.3.1.1.1.3
Parent bin: Chromatin organisation > post-translational histone modification > histone acetylation > NuA4 histone acetyltransferase complex > Piccolo module
